One subsystem of KBase model GCF_000317085.1, a genome-scale metabolic model of Pseudanabaenococcus habilitatus PCC 7502: 11 reactions and 8 genes.
The model file names no subsystems; reactions are grouped by the subsystem or pathway that their identifiers have in BiGG, VMH, KEGG or MetaCyc, so a group may be only a fragment of its pathway.

1. (R)-Glycerate:NAD+ oxidoreductase, EC 1.1.1.60
   NAD + Glycerate ⇌ NADH + H+ + Tartronate semialdehyde  (cytosol)
   Genes: SYN7502_RS13660

2. (R)-Glycerate:NADP+ oxidoreductase, EC 1.1.1.60
   NADP + Glycerate ⇌ NADPH + H+ + Tartronate semialdehyde  (cytosol)
   Genes: SYN7502_RS13660

3. hydroxypyruvate aldose-ketose-isomerase, EC 5.3.1.22
   Tartronate semialdehyde → Hydroxypyruvate  (cytosol)

4. hydrogen-peroxide:hydrogen-peroxide oxidoreductase, EC 1.11.1.21, 1.11.1.6
   2 H2O2 → 2 H2O + O2  (cytosol)
   Genes: SYN7502_RS14640

5. Glycolate:oxygen 2-oxidoreductase, EC 1.1.3.15
   O2 + Glycolate → H2O2 + Glyoxalate  (cytosol)
   Genes: SYN7502_RS16400

6. aldehyde dehydrogenase (glyoxylate, NAD)
   H2O + NAD + Glyoxalate ⇌ NADH + 2 H+ + Oxalate  (cytosol)
   Genes: SYN7502_RS03405

7. 4-hydroxy-2-oxoglutarate glyoxylate-lyase (pyruvate-forming), EC 4.1.3.16, 4.1.3.42
   4-Hydroxy-2-oxoglutarate ⇌ Pyruvate + Glyoxalate  (cytosol)
   Genes: SYN7502_RS02350

8. 10-Formyltetrahydrofolate amidohydrolase, EC 3.5.1.10
   H2O + 10-Formyltetrahydrofolate → Formate + H+ + Tetrahydrofolate  (cytosol)
   Genes: SYN7502_RS16580

9. Formate:NAD+ oxidoreductase, EC 1.17.1.9, 1.2.1.2
   NAD + Formate → NADH + CO2  (cytosol)
   Genes: SYN7502_RS16285

10. L-Glutamate:ferredoxin oxidoreductase (transaminating), EC 1.4.7.1
   2 L-Glutamate + 2 Oxidizedferredoxin ⇌ 2-Oxoglutarate + L-Glutamine + 2 H+ + 2 Reducedferredoxin  (cytosol)
   Genes: SYN7502_RS03105

11. hydroxypyruvate carboxy-lyase (glycolaldehyde-forming), EC 4.1.1.40
   CO2 + Glycolaldehyde → H+ + Hydroxypyruvate  (cytosol)

Subsystem: Glyoxylate and dicarboxylate metabolism